Organism: Boechera stricta
Source: PlantRegMap
Method: promoter scan with the factor's binding motif, no further support

Genes with the motif in their promoter (355):
Bostr.0124s0032, Bostr.0556s0074, Bostr.0556s0131, Bostr.0556s0132, Bostr.0556s0133, Bostr.0556s0244, Bostr.0556s0290, Bostr.0556s0318, Bostr.0556s0704, Bostr.0556s0719, Bostr.0556s0769, Bostr.0568s0055, Bostr.0568s0076, Bostr.0568s0210, Bostr.0568s0211, Bostr.0568s0245, Bostr.0568s0344, Bostr.0568s0384, Bostr.0597s0038, Bostr.0597s0168, Bostr.0597s0187, Bostr.0697s0013, Bostr.0697s0123, Bostr.0697s0150, Bostr.10040s0026,
Bostr.10040s0097, Bostr.10040s0268, Bostr.10058s0043, Bostr.10199s0071, Bostr.10199s0117, Bostr.10273s0019, Bostr.10273s0035, Bostr.10273s0059, Bostr.10273s0159, Bostr.10273s0223, Bostr.10273s0242, Bostr.10273s0272, Bostr.10273s0340, Bostr.10273s0346, Bostr.10273s0349, Bostr.10273s0478, Bostr.10273s0489, Bostr.1040s0057, Bostr.10689s0042, Bostr.10689s0060, Bostr.10689s0115, Bostr.11793s0102, Bostr.12117s0001, Bostr.12396s0001, Bostr.12645s0007,
Bostr.12645s0035, Bostr.12659s0062, Bostr.12659s0177, Bostr.12659s0226, Bostr.12659s0291, Bostr.12659s0359, Bostr.12722s0039, Bostr.13129s0216, Bostr.13129s0299, Bostr.13129s0342, Bostr.13129s0379, Bostr.13130s0001, Bostr.13158s0044, Bostr.13158s0045, Bostr.13158s0048, Bostr.13158s0173, Bostr.13175s0063, Bostr.13175s0070, Bostr.13175s0089, Bostr.13404s0010, Bostr.13404s0022, Bostr.13404s0032, Bostr.13671s0092, Bostr.13671s0163, Bostr.13671s0196,
Bostr.13671s0197, Bostr.13671s0211, Bostr.13671s0235, Bostr.13671s0273, Bostr.13671s0363, Bostr.13671s0373, Bostr.13671s0450, Bostr.14419s0078, Bostr.1460s0015, Bostr.1460s0089, Bostr.1460s0096, Bostr.1460s0152, Bostr.15618s0001, Bostr.15697s0061, Bostr.15697s0118, Bostr.15697s0314, Bostr.15697s0318, Bostr.15697s0376, Bostr.15697s0420, Bostr.15697s0441, Bostr.15774s0061, Bostr.15774s0154, Bostr.15774s0258, Bostr.15774s0335, Bostr.16335s0026,
Bostr.18351s0041, Bostr.18351s0114, Bostr.18351s0163, Bostr.18351s0194, Bostr.18351s0226, Bostr.18351s0403, Bostr.18351s0427, Bostr.18351s0444, Bostr.18473s0045, Bostr.18473s0099, Bostr.18473s0125, Bostr.18606s0001, Bostr.18975s0001, Bostr.19046s0013, Bostr.19046s0014, Bostr.19220s0001, Bostr.19424s0069, Bostr.19424s0078, Bostr.19424s0151, Bostr.19424s0203, Bostr.19424s0317, Bostr.19424s0340, Bostr.19424s0592, Bostr.19424s0745, Bostr.19424s0882,
Bostr.19424s0887, Bostr.19424s0933, Bostr.19424s1066, Bostr.19424s1163, Bostr.19427s0006, Bostr.19427s0053, Bostr.20129s0033, Bostr.20129s0043, Bostr.20129s0084, Bostr.20129s0177, Bostr.20129s0178, Bostr.20129s0203, Bostr.20129s0309, Bostr.20129s0343, Bostr.20129s0356, Bostr.20129s0460, Bostr.20129s0497, Bostr.2021s0027, Bostr.20903s0011, Bostr.20903s0040, Bostr.20903s0124, Bostr.21213s0001, Bostr.2128s0007, Bostr.2128s0094, Bostr.2128s0098,
Bostr.21532s0001, Bostr.22157s0082, Bostr.22157s0089, Bostr.22252s0038, Bostr.22252s0118, Bostr.22252s0121, Bostr.22252s0126, Bostr.22252s0175, Bostr.22252s0201, Bostr.22820s0001, Bostr.23794s0034, Bostr.23794s0052, Bostr.23794s0283, Bostr.23794s0321, Bostr.23794s0330, Bostr.23794s0382, Bostr.23794s0777, Bostr.2392s0017, Bostr.24399s0015, Bostr.24513s0009, Bostr.24513s0018, Bostr.24513s0166, Bostr.25219s0024, Bostr.25219s0078, Bostr.25219s0288,
Bostr.25219s0307, Bostr.25219s0361, Bostr.25219s0470, Bostr.25219s0505, Bostr.25463s0200, Bostr.25463s0308, Bostr.25463s0337, Bostr.25542s0056, Bostr.25542s0111, Bostr.25542s0112, Bostr.25542s0137, Bostr.25542s0214, Bostr.25542s0236, Bostr.2570s0059, Bostr.2570s0065, Bostr.2570s0091, Bostr.2570s0132, Bostr.2570s0190, Bostr.2570s0342, Bostr.25993s0070, Bostr.25993s0105, Bostr.25993s0177, Bostr.25993s0314, Bostr.25993s0408, Bostr.2618s0002,
Bostr.2618s0041, Bostr.2618s0067, Bostr.26326s0047, Bostr.26326s0105, Bostr.26326s0125, Bostr.26326s0128, Bostr.26326s0134, Bostr.26527s0009, Bostr.26527s0049, Bostr.26527s0127, Bostr.26527s0218, Bostr.26527s0253, Bostr.26527s0296, Bostr.26527s0312, Bostr.26527s0437, Bostr.26675s0029, Bostr.26675s0227, Bostr.26675s0228, Bostr.26675s0229, Bostr.26675s0230, Bostr.26675s0329, Bostr.26675s0349, Bostr.26675s0351, Bostr.26675s0395, Bostr.26833s0005,
Bostr.26833s0243, Bostr.26833s0337, Bostr.26833s0410, Bostr.26833s0509, Bostr.26833s0534, Bostr.26833s0746, Bostr.26833s0802, Bostr.26833s0895, Bostr.26833s0906, Bostr.26959s0001, Bostr.26959s0004, Bostr.26959s0119, Bostr.26959s0161, Bostr.26959s0289, Bostr.26959s0292, Bostr.26959s0344, Bostr.27895s0104, Bostr.27895s0148, Bostr.27895s0149, Bostr.27991s0004, Bostr.27991s0192, Bostr.27991s0196, Bostr.28243s0018, Bostr.28354s0001, Bostr.28581s0001,
Bostr.28625s0017, Bostr.28625s0070, Bostr.28625s0086, Bostr.28625s0200, Bostr.28794s0004, Bostr.2902s0046, Bostr.2902s0055, Bostr.2902s0186, Bostr.2902s0224, Bostr.2902s0268, Bostr.2902s0273, Bostr.29223s0044, Bostr.29223s0204, Bostr.29246s0046, Bostr.29257s0001, Bostr.29344s0002, Bostr.29505s0004, Bostr.29505s0020, Bostr.29827s0026, Bostr.29827s0263, Bostr.2983s0035, Bostr.2983s0057, Bostr.2983s0139, Bostr.2983s0158, Bostr.2983s0174,
Bostr.29938s0004, Bostr.29964s0002, Bostr.30057s0088, Bostr.30275s0132, Bostr.30275s0329, Bostr.3148s0085, Bostr.3148s0172, Bostr.3148s0188, Bostr.3148s0254, Bostr.3288s0047, Bostr.3359s0069, Bostr.3359s0077, Bostr.3359s0128, Bostr.3359s0129, Bostr.3877s0008, Bostr.3877s0049, Bostr.4824s0012, Bostr.4824s0065, Bostr.5022s0027, Bostr.5022s0151, Bostr.5325s0011, Bostr.5325s0075, Bostr.5325s0088, Bostr.5325s0138, Bostr.5763s0006,
Bostr.5763s0021, Bostr.5763s0053, Bostr.6251s0032, Bostr.6251s0100, Bostr.6251s0127, Bostr.6251s0128, Bostr.6251s0167, Bostr.6251s0168, Bostr.6758s0062, Bostr.6758s0066, Bostr.6864s0162, Bostr.7128s0105, Bostr.7128s0138, Bostr.7128s0321, Bostr.7128s0357, Bostr.7200s0008, Bostr.7200s0052, Bostr.7200s0188, Bostr.7867s0032, Bostr.7867s0049, Bostr.7867s0059, Bostr.7867s0067, Bostr.7867s0129, Bostr.7867s0166, Bostr.7867s0302,
Bostr.7867s0329, Bostr.7867s0330, Bostr.7867s0418, Bostr.7867s0422, Bostr.7867s0522, Bostr.7867s0568, Bostr.7867s0590, Bostr.7867s0620, Bostr.7867s0734, Bostr.7867s0825, Bostr.7867s0907, Bostr.7867s0911, Bostr.7867s0972, Bostr.7867s1000, Bostr.7867s1067, Bostr.7867s1319, Bostr.7867s1320, Bostr.7867s1408, Bostr.7867s1584, Bostr.7886s0001, Bostr.7903s0057, Bostr.7903s0058, Bostr.7903s0088, Bostr.8819s0153, Bostr.9017s0023,
Bostr.9345s0016, Bostr.9345s0053, Bostr.9345s0075, Bostr.9600s0039, Bostr.9741s0009

Regulon: Bostr.25463s0156 targets
